L-proline biosynthesis in Gossypium raimondii

Class: Amino-acid biosynthesis. Proteins placed by automatic annotation (unreviewed entries).

Sub-pathway: L-glutamate 5-semialdehyde from L-glutamate
Step 2 of 2: glutamate-5-semialdehyde dehydrogenase (EC 1.2.1.41); glutamate 5-kinase (EC 2.7.2.11). Genes: B456_007G377200 (A0A0D2PKK7), B456_002G256200 (A0A0D2QJ55), B456_011G269700 (A0A0D2UYK4), B456_012G107700 (A0A0D2V4U4)
  L-glutamate 5-semialdehyde + phosphate + NADP(+) = L-glutamyl 5-phosphate + NADPH + H(+) [RHEA:19541]
  L-glutamate + ATP = L-glutamyl 5-phosphate + ADP [RHEA:14877]

Sub-pathway: L-glutamate 5-semialdehyde from L-ornithine
Step 1 of 1: ornithine aminotransferase (EC 2.6.1.13). Genes: B456_010G167200 (A0A0D2R921)
  a 2-oxocarboxylate + L-ornithine = L-glutamate 5-semialdehyde + an L-alpha-amino acid [RHEA:13877]

Sub-pathway: L-proline from L-glutamate 5-semialdehyde
Step 1 of 1: pyrroline-5-carboxylate reductase (EC 1.5.1.2). Genes: B456_001G029600 (A0A0D2PU13)
  L-proline + NADP(+) = (S)-1-pyrroline-5-carboxylate + NADPH + 2 H(+) [RHEA:14109]
  L-proline + NAD(+) = (S)-1-pyrroline-5-carboxylate + NADH + 2 H(+) [RHEA:14105]
